# Glycolysis / Gluconeogenesis - Thermobifida halotolerans
KEGG pathway thao00010
Organism: Thermobifida halotolerans (Prokaryotes > Bacteria > Actinomycetota > Thermobifida)
Derived from the reference map by orthology, which does not show that the pathway is active here.
Class: Metabolism > Carbohydrate metabolism

Glycolysis is the process of converting glucose into pyruvate and generating small amounts of ATP (energy) and NADH (reducing power). It is a central pathway that produces important precursor metabolites: six-carbon compounds of glucose-6P and fructose-6P and three-carbon compounds of glycerone-P, glyceraldehyde-3P, glycerate-3P, phosphoenolpyruvate, and pyruvate. Acetyl-CoA, another important precursor metabolite, is produced by oxidative decarboxylation of pyruvate. When the enzyme genes of this pathway are examined in completely sequenced genomes, the reaction steps of three-carbon compounds from glycerone-P to pyruvate form a conserved core module, which is found in almost all organisms and which sometimes contains operon structures in bacterial genomes. Gluconeogenesis is a synthesis pathway of glucose from noncarbohydrate precursors. It is essentially a reversal of glycolysis with minor variations of alternative paths.

Glycolysis (Embden-Meyerhof pathway), glucose => pyruvate (module M00001, complete in this genome):
(1) alpha-D-Glucose => alpha-D-Glucose 6-phosphate. ATP + alpha-D-Glucose <=> ADP + alpha-D-Glucose 6-phosphate (R01786, EC 2.7.1.2). Catalysed by glucokinase: NI17_021825, NI17_002545. Alternatively: Polyphosphate + alpha-D-Glucose <=> Polyphosphate + alpha-D-Glucose 6-phosphate (R02189, EC 2.7.1.63). Catalysed by polyphosphate glucokinase: NI17_011080.
(2) alpha-D-Glucose 6-phosphate <=> D-Fructose 6-phosphate (R13199, EC 5.3.1.9). Catalysed by glucose-6-phosphate isomerase: NI17_012310.
(3) D-Fructose 6-phosphate => D-Fructose 1,6-bisphosphate. ATP + D-Fructose 6-phosphate <=> ADP + D-Fructose 1,6-bisphosphate (R00756, EC 2.7.1.11). Catalysed by ATP-dependent phosphofructokinase / diphosphate-dependent phosphofructokinase: NI17_022920, NI17_002570.
(4) D-Fructose 1,6-bisphosphate <=> Glycerone phosphate + D-Glyceraldehyde 3-phosphate (R01068, EC 4.1.2.13). Catalysed by fructose-bisphosphate aldolase, class II: fbaA (NI17_018735).
(5) Glycerone phosphate <=> D-Glyceraldehyde 3-phosphate. D-Glyceraldehyde 3-phosphate <=> Glycerone phosphate (R01015, EC 5.3.1.1). Catalysed by triosephosphate isomerase (TIM): NI17_012410.
(6) D-Glyceraldehyde 3-phosphate <=> 3-Phospho-D-glyceroyl phosphate. D-Glyceraldehyde 3-phosphate + Orthophosphate + NAD+ <=> 3-Phospho-D-glyceroyl phosphate + NADH + H+ (R01061, EC 1.2.1.12). Catalysed by glyceraldehyde 3-phosphate dehydrogenase (phosphorylating): gap (NI17_012420).
(7) 3-Phospho-D-glyceroyl phosphate <=> 3-Phospho-D-glycerate. ATP + 3-Phospho-D-glycerate <=> ADP + 3-Phospho-D-glyceroyl phosphate (R01512, EC 2.7.2.3). Catalysed by phosphoglycerate kinase: NI17_012415.
(8) 3-Phospho-D-glycerate <=> 2-Phospho-D-glycerate. 2-Phospho-D-glycerate <=> 3-Phospho-D-glycerate (R01518, EC 5.4.2.11). Catalysed by 2,3-bisphosphoglycerate-dependent phosphoglycerate mutase: NI17_018420.
(9) 2-Phospho-D-glycerate <=> Phosphoenolpyruvate. 2-Phospho-D-glycerate <=> Phosphoenolpyruvate + H2O (R00658, EC 4.2.1.11). Catalysed by enolase 1/2/3: eno (NI17_022840).
(10) Phosphoenolpyruvate => Pyruvate. ATP + Pyruvate <=> ADP + Phosphoenolpyruvate (R00200, EC 2.7.1.40). Catalysed by pyruvate kinase: pyk (NI17_003365).

Gluconeogenesis, oxaloacetate => fructose-6P (module M00003, complete in this genome):
(1) Oxaloacetate => Phosphoenolpyruvate. GTP + Oxaloacetate <=> GDP + Phosphoenolpyruvate + CO2 (R00431, EC 4.1.1.32). Catalysed by phosphoenolpyruvate carboxykinase (GTP): NI17_020680. Alternatively: ITP + Oxaloacetate <=> IDP + Phosphoenolpyruvate + CO2 (R00726, EC 4.1.1.32). Catalysed by phosphoenolpyruvate carboxykinase (GTP): NI17_020680.
(2) Phosphoenolpyruvate <=> 2-Phospho-D-glycerate. Reaction R00658 (eno), as in step 9 of module M00001.
(3) 2-Phospho-D-glycerate <=> 3-Phospho-D-glycerate. Reaction R01518 (NI17_018420), as in step 8 of module M00001.
(4) 3-Phospho-D-glycerate <=> 3-Phospho-D-glyceroyl phosphate. Reaction R01512 (NI17_012415), as in step 7 of module M00001.
(5) 3-Phospho-D-glyceroyl phosphate <=> D-Glyceraldehyde 3-phosphate. Reaction R01061 (gap), as in step 6 of module M00001.
(6) D-Glyceraldehyde 3-phosphate <=> Glycerone phosphate. Reaction R01015 (NI17_012410), as in step 5 of module M00001.
(7) Glycerone phosphate + D-Glyceraldehyde 3-phosphate <=> D-Fructose 1,6-bisphosphate. Reaction R01068 (fbaA), as in step 4 of module M00001.
(8) D-Fructose 1,6-bisphosphate => D-Fructose 6-phosphate. D-Fructose 1,6-bisphosphate + H2O <=> D-Fructose 6-phosphate + Orthophosphate (R00762, EC 3.1.3.11). Catalysed by fructose-1,6-bisphosphatase II: glpX (NI17_023030).

Pyruvate oxidation, pyruvate => acetyl-CoA (module M00307, complete in this genome):
(1) Pyruvate + Thiamin diphosphate => 2-(alpha-Hydroxyethyl)thiamine diphosphate. Pyruvate + Thiamin diphosphate <=> 2-(alpha-Hydroxyethyl)thiamine diphosphate + CO2 (R00014, EC 1.2.4.1). Catalysed by pyruvate dehydrogenase E1 component subunit alpha: pdhA (NI17_019405); pyruvate dehydrogenase E1 component subunit beta: NI17_019410.
(2) 2-(alpha-Hydroxyethyl)thiamine diphosphate + Enzyme N6-(lipoyl)lysine <=> [Dihydrolipoyllysine-residue acetyltransferase] S-acetyldihydrolipoyllysine + Thiamin diphosphate (R03270, EC 1.2.4.1). Catalysed by pyruvate dehydrogenase E1 component subunit alpha: pdhA; pyruvate dehydrogenase E1 component subunit beta: NI17_019410.
(3) [Dihydrolipoyllysine-residue acetyltransferase] S-acetyldihydrolipoyllysine <=> Acetyl-CoA + Enzyme N6-(dihydrolipoyl)lysine. Acetyl-CoA + Enzyme N6-(dihydrolipoyl)lysine <=> CoA + [Dihydrolipoyllysine-residue acetyltransferase] S-acetyldihydrolipoyllysine (R02569, EC 2.3.1.12). Catalysed by pyruvate dehydrogenase E2 component (dihydrolipoyllysine-residue acetyltransferase): NI17_019415, sucB (NI17_002355).
* Alternative to steps 1-3: Pyruvate => Acetyl-CoA. Pyruvate + CoA + NAD+ <=> Acetyl-CoA + CO2 + NADH + H+ (R00209, EC 1.2.1.104). Catalysed by pyruvate dehydrogenase E1 component subunit alpha: pdhA; pyruvate dehydrogenase E1 component subunit beta: NI17_019410; dihydrolipoyl dehydrogenase: lpdA (NI17_002360); pyruvate dehydrogenase E2 component (dihydrolipoyllysine-residue acetyltransferase): NI17_019415, sucB. Alternatively: 2 Reduced ferredoxin + Acetyl-CoA + CO2 + 2 H+ <=> 2 Oxidized ferredoxin + Pyruvate + CoA (R01196, EC 1.2.7.11). Catalysed by 2-oxoglutarate/2-oxoacid ferredoxin oxidoreductase subunit alpha: NI17_016390; 2-oxoglutarate/2-oxoacid ferredoxin oxidoreductase subunit beta: NI17_016395.
(4) Enzyme N6-(dihydrolipoyl)lysine <=> Enzyme N6-(lipoyl)lysine. Enzyme N6-(dihydrolipoyl)lysine + NAD+ <=> Enzyme N6-(lipoyl)lysine + NADH + H+ (R07618, EC 1.8.1.4). Catalysed by dihydrolipoyl dehydrogenase: lpdA.

Further reactions:
* alpha-D-Glucose <=> beta-D-Glucose (R01602, EC 5.1.3.3). Catalysed by aldose 1-epimerase: NI17_002820.
* beta-D-Glucose => beta-D-Glucose 6-phosphate. ATP + beta-D-Glucose <=> ADP + beta-D-Glucose 6-phosphate (R01600, EC 2.7.1.2). Catalysed by glucokinase: NI17_021825, NI17_002545.
* beta-D-Glucose => beta-D-Glucose 6-phosphate. Polyphosphate + beta-D-Glucose <=> Polyphosphate + beta-D-Glucose 6-phosphate (R02187, EC 2.7.1.63). Catalysed by polyphosphate glucokinase: NI17_011080.
* alpha-D-Glucose 6-phosphate <=> beta-D-Glucose 6-phosphate (R02739, EC 5.3.1.9). Catalysed by glucose-6-phosphate isomerase: NI17_012310.
* alpha-D-Glucose 6-phosphate <=> beta-D-Fructose 6-phosphate (R02740, EC 5.3.1.9). Catalysed by glucose-6-phosphate isomerase: NI17_012310.
* D-Fructose 6-phosphate <=> D-Fructose 1,6-bisphosphate. Diphosphate + D-Fructose 6-phosphate <=> Orthophosphate + D-Fructose 1,6-bisphosphate (R00764, EC 2.7.1.90). Catalysed by ATP-dependent phosphofructokinase / diphosphate-dependent phosphofructokinase: NI17_022920, NI17_002570.
* D-Glyceraldehyde 3-phosphate => 3-Phospho-D-glycerate. D-Glyceraldehyde 3-phosphate + NADP+ + H2O <=> 3-Phospho-D-glycerate + NADPH + H+ (R01058, EC 1.2.1.9). Catalysed by glyceraldehyde-3-phosphate dehydrogenase (NADP+): NI17_008965.
* Pyruvate <=> Phosphoenolpyruvate. ATP + Pyruvate + Orthophosphate <=> AMP + Phosphoenolpyruvate + Diphosphate (R00206, EC 2.7.9.1). Catalysed by pyruvate, orthophosphate dikinase: NI17_001450.
* Acetyl-CoA => Acetate. ATP + Acetate + CoA <=> ADP + Acetyl-CoA + Orthophosphate (R00229, EC 6.2.1.13). Catalysed by acetate---CoA ligase (ADP-forming): NI17_006885.
* Acetate => Acetyl-CoA. ATP + Acetate + CoA <=> AMP + Diphosphate + Acetyl-CoA (R00235, EC 6.2.1.1). Catalysed by acetyl-CoA synthetase: NI17_017580, acs (NI17_017865), NI17_007655.
* Acetaldehyde <=> Acetate. Acetaldehyde + NAD+ + H2O <=> Acetate + NADH + H+ (R00710, EC 1.2.1.3). Catalysed by aldehyde dehydrogenase (NAD+): NI17_005640, NI17_006810, NI17_010965.
* Acetaldehyde <=> Acetate. Acetaldehyde + NADP+ + H2O <=> Acetate + NADPH + H+ (R00711, EC 1.2.1.-). Catalysed by aldehyde dehydrogenase: NI17_005600.
* Ethanol <=> Acetaldehyde. Ethanol + NAD+ <=> Acetaldehyde + NADH + H+ (R00754, EC 1.1.1.1). Catalysed by S-(hydroxymethyl)glutathione dehydrogenase / alcohol dehydrogenase: NI17_006725, NI17_010960; alcohol dehydrogenase, propanol-preferring: NI17_016930.
* D-Glucose => alpha-D-Glucose 6-phosphate. Protein N(pi)-phospho-L-histidine + D-Glucose <=> Protein histidine + alpha-D-Glucose 6-phosphate (R02738, EC 2.7.1.199). Catalysed by sugar PTS system EIIA component: NI17_015260.
* Salicin => Salicin 6-phosphate. Protein N(pi)-phospho-L-histidine + Salicin <=> Protein histidine + Salicin 6-phosphate (R04394, EC 2.7.1.-). Catalysed by sugar PTS system EIIA component: NI17_015260.
* Salicin 6-phosphate => beta-D-Glucose 6-phosphate. Salicin 6-phosphate + H2O <=> Salicyl alcohol + beta-D-Glucose 6-phosphate (R05134, EC 3.2.1.86). Catalysed by 6-phospho-beta-glucosidase: NI17_016915.
* Arbutin => Arbutin 6-phosphate. Protein N(pi)-phospho-L-histidine + Arbutin <=> Protein histidine + Arbutin 6-phosphate (R05132, EC 2.7.1.-). Catalysed by sugar PTS system EIIA component: NI17_015260.
* Arbutin 6-phosphate => beta-D-Glucose 6-phosphate. Arbutin 6-phosphate + H2O <=> Hydroquinone + beta-D-Glucose 6-phosphate (R05133, EC 3.2.1.86). Catalysed by 6-phospho-beta-glucosidase: NI17_016915.

Compounds on the reference map, across all species:
Pyruvate; Acetyl-CoA; D-Glucose; Acetate; Oxaloacetate; Thiamin diphosphate; Phosphoenolpyruvate; Acetaldehyde; D-Fructose 6-phosphate; D-Glucose 1-phosphate; Glycerone phosphate; D-Glyceraldehyde 3-phosphate; (S)-Lactate; 3-Phospho-D-glycerate; beta-D-Glucose; 3-Phospho-D-glyceroyl phosphate; alpha-D-Glucose; D-Fructose 1,6-bisphosphate; Ethanol; 2-Phospho-D-glycerate; alpha-D-Glucose 6-phosphate; 2,3-Bisphospho-D-glycerate; beta-D-Glucose 6-phosphate; Salicin; 2-(alpha-Hydroxyethyl)thiamine diphosphate; Arbutin; Arbutin 6-phosphate; Salicin 6-phosphate; Enzyme N6-(lipoyl)lysine; Enzyme N6-(dihydrolipoyl)lysine; [Dihydrolipoyllysine-residue acetyltransferase] S-acetyldihydrolipoyllysine

Modules complete in this genome:
* Glycolysis, core module involving three-carbon compounds (M00002)
* Gluconeogenesis, oxaloacetate => fructose-6P (M00003)
* Glycolysis (Embden-Meyerhof pathway), glucose => pyruvate (M00001)
* Pyruvate oxidation, pyruvate => acetyl-CoA (M00307)

Related pathways:
* Citrate cycle (TCA cycle); Pentose phosphate pathway; Starch and sucrose metabolism; Pyruvate metabolism; Propanoate metabolism
